Monobactam biosynthesis - Arthrobacter sulfonylureivorans
KEGG pathway asuf00261
Organism: Arthrobacter sulfonylureivorans (Prokaryotes > Bacteria > Actinomycetota > Arthrobacter)
The steps and any description are KEGG's general ones. This genome's genes are matched to them by orthology.
Class: Metabolism > Biosynthesis of other secondary metabolites

[Reactions]
* L-Aspartate => 4-Phospho-L-aspartate. ATP + L-Aspartate <=> ADP + 4-Phospho-L-aspartate (R00480, EC 2.7.2.4). Catalysed by aspartate kinase: MNQ99_17915.
* Pyruvate + L-Aspartate 4-semialdehyde => (2S,4S)-4-Hydroxy-2,3,4,5-tetrahydrodipicolinate. L-Aspartate 4-semialdehyde + Pyruvate <=> (2S,4S)-4-Hydroxy-2,3,4,5-tetrahydrodipicolinate + H2O (R10147, EC 4.3.3.7). Catalysed by 4-hydroxy-tetrahydrodipicolinate synthase: MNQ99_10935, dapA (MNQ99_12545), MNQ99_17630.
* (2S,4S)-4-Hydroxy-2,3,4,5-tetrahydrodipicolinate => 2,3,4,5-Tetrahydrodipicolinate. 2,3,4,5-Tetrahydrodipicolinate + NAD+ + H2O <=> (2S,4S)-4-Hydroxy-2,3,4,5-tetrahydrodipicolinate + NADH + H+ (R04198, EC 1.17.1.8). Catalysed by 4-hydroxy-tetrahydrodipicolinate reductase: dapB (MNQ99_12565).
* (2S,4S)-4-Hydroxy-2,3,4,5-tetrahydrodipicolinate => 2,3,4,5-Tetrahydrodipicolinate. 2,3,4,5-Tetrahydrodipicolinate + NADP+ + H2O <=> (2S,4S)-4-Hydroxy-2,3,4,5-tetrahydrodipicolinate + NADPH + H+ (R04199, EC 1.17.1.8). Catalysed by 4-hydroxy-tetrahydrodipicolinate reductase: dapB.

[Other genes on the map]
* asd (MNQ99_04940): aspartate-semialdehyde dehydrogenase [K00133; EC 1.2.1.11]
